Organism: Cucumis sativus L.
Source: MapMan bin assignment (PLAZA 5.0)

Genes assigned to this bin (1):
- CsaV3_5G033910

MapMan bin: Cytoskeleton organisation > plastid movement > motility factor (CHUP)
Identifier: 20.5.1
Parent bin: Cytoskeleton organisation > plastid movement
